# OGLUM03G06750 targets (part 3 of 7)

Organism: Oryza glumaepatula
Source: PlantRegMap
Method: promoter scan with the factor's binding motif, no further support

Genes with the motif in their promoter, continued:
OGLUM03G07420, OGLUM03G07430, OGLUM03G07450, OGLUM03G07480, OGLUM03G07490, OGLUM03G07500, OGLUM03G07520, OGLUM03G07540, OGLUM03G07550, OGLUM03G07560, OGLUM03G07580, OGLUM03G07600, OGLUM03G07610, OGLUM03G07620, OGLUM03G07630, OGLUM03G07650, OGLUM03G07660, OGLUM03G07730, OGLUM03G07760, OGLUM03G07780, OGLUM03G07810, OGLUM03G07840, OGLUM03G07890, OGLUM03G07910, OGLUM03G07920,
OGLUM03G07930, OGLUM03G07940, OGLUM03G07950, OGLUM03G08010, OGLUM03G08020, OGLUM03G08030, OGLUM03G08040, OGLUM03G08060, OGLUM03G08080, OGLUM03G08100, OGLUM03G08130, OGLUM03G08140, OGLUM03G08150, OGLUM03G08200, OGLUM03G08210, OGLUM03G08220, OGLUM03G08260, OGLUM03G08370, OGLUM03G08410, OGLUM03G08430, OGLUM03G08440, OGLUM03G08470, OGLUM03G08480, OGLUM03G08520, OGLUM03G08530,
OGLUM03G08540, OGLUM03G08550, OGLUM03G08630, OGLUM03G08640, OGLUM03G08690, OGLUM03G08740, OGLUM03G08770, OGLUM03G08800, OGLUM03G08830, OGLUM03G08850, OGLUM03G08890, OGLUM03G08900, OGLUM03G09030, OGLUM03G09060, OGLUM03G09070, OGLUM03G09120, OGLUM03G09130, OGLUM03G09210, OGLUM03G09230, OGLUM03G09250, OGLUM03G09270, OGLUM03G09280, OGLUM03G09350, OGLUM03G09360, OGLUM03G09400,
OGLUM03G09430, OGLUM03G09530, OGLUM03G09550, OGLUM03G09560, OGLUM03G09570, OGLUM03G09610, OGLUM03G09640, OGLUM03G09660, OGLUM03G09700, OGLUM03G09720, OGLUM03G09750, OGLUM03G09770, OGLUM03G09850, OGLUM03G09870, OGLUM03G09880, OGLUM03G09900, OGLUM03G09910, OGLUM03G09920, OGLUM03G09930, OGLUM03G09940, OGLUM03G09960, OGLUM03G09970, OGLUM03G10010, OGLUM03G10070, OGLUM03G10100,
OGLUM03G10140, OGLUM03G10170, OGLUM03G10180, OGLUM03G10190, OGLUM03G10260, OGLUM03G10300, OGLUM03G10310, OGLUM03G10320, OGLUM03G10330, OGLUM03G10340, OGLUM03G10380, OGLUM03G10410, OGLUM03G10550, OGLUM03G10710, OGLUM03G10770, OGLUM03G10780, OGLUM03G10790, OGLUM03G10800, OGLUM03G10830, OGLUM03G10840, OGLUM03G10850, OGLUM03G10880, OGLUM03G10890, OGLUM03G10900, OGLUM03G11000,
OGLUM03G11010, OGLUM03G11020, OGLUM03G11030, OGLUM03G11070, OGLUM03G11120, OGLUM03G11140, OGLUM03G11170, OGLUM03G11190, OGLUM03G11200, OGLUM03G11220, OGLUM03G11270, OGLUM03G11320, OGLUM03G11330, OGLUM03G11360, OGLUM03G11380, OGLUM03G11400, OGLUM03G11430, OGLUM03G11450, OGLUM03G11470, OGLUM03G11510, OGLUM03G11520, OGLUM03G11540, OGLUM03G11570, OGLUM03G11580, OGLUM03G11610,
OGLUM03G11680, OGLUM03G11690, OGLUM03G11710, OGLUM03G11850, OGLUM03G11900, OGLUM03G11910, OGLUM03G11930, OGLUM03G11980, OGLUM03G12000, OGLUM03G12010, OGLUM03G12030, OGLUM03G12110, OGLUM03G12130, OGLUM03G12230, OGLUM03G12240, OGLUM03G12250, OGLUM03G12280, OGLUM03G12300, OGLUM03G12350, OGLUM03G12390, OGLUM03G12400, OGLUM03G12410, OGLUM03G12420, OGLUM03G12430, OGLUM03G12450,
OGLUM03G12500, OGLUM03G12560, OGLUM03G12570, OGLUM03G12580, OGLUM03G12610, OGLUM03G12620, OGLUM03G12640, OGLUM03G12650, OGLUM03G12660, OGLUM03G12700, OGLUM03G12730, OGLUM03G12740, OGLUM03G12790, OGLUM03G12840, OGLUM03G12850, OGLUM03G12880, OGLUM03G12900, OGLUM03G12950, OGLUM03G12960, OGLUM03G12990, OGLUM03G13000, OGLUM03G13080, OGLUM03G13090, OGLUM03G13140, OGLUM03G13170,
OGLUM03G13180, OGLUM03G13190, OGLUM03G13200, OGLUM03G13240, OGLUM03G13280, OGLUM03G13330, OGLUM03G13370, OGLUM03G13380, OGLUM03G13400, OGLUM03G13450, OGLUM03G13460, OGLUM03G13510, OGLUM03G13540, OGLUM03G13560, OGLUM03G13590, OGLUM03G13630, OGLUM03G13660, OGLUM03G13670, OGLUM03G13680, OGLUM03G13690, OGLUM03G13720, OGLUM03G13730, OGLUM03G13740, OGLUM03G13760, OGLUM03G13770,
OGLUM03G13780, OGLUM03G13800, OGLUM03G13820, OGLUM03G13850, OGLUM03G13860, OGLUM03G13930, OGLUM03G13940, OGLUM03G13960, OGLUM03G13970, OGLUM03G13980, OGLUM03G14000, OGLUM03G14010, OGLUM03G14020, OGLUM03G14070, OGLUM03G14100, OGLUM03G14110, OGLUM03G14140, OGLUM03G14170, OGLUM03G14200, OGLUM03G14220, OGLUM03G14260, OGLUM03G14270, OGLUM03G14280, OGLUM03G14290, OGLUM03G14300,
OGLUM03G14310, OGLUM03G14330, OGLUM03G14340, OGLUM03G14370, OGLUM03G14380, OGLUM03G14400, OGLUM03G14430, OGLUM03G14450, OGLUM03G14470, OGLUM03G14530, OGLUM03G14580, OGLUM03G14600, OGLUM03G14610, OGLUM03G14680, OGLUM03G14700, OGLUM03G14710, OGLUM03G14720, OGLUM03G14770, OGLUM03G14790, OGLUM03G14820, OGLUM03G14840, OGLUM03G14870, OGLUM03G14880, OGLUM03G14890, OGLUM03G14930,
OGLUM03G14940, OGLUM03G14970, OGLUM03G15030, OGLUM03G15070, OGLUM03G15080, OGLUM03G15090, OGLUM03G15130, OGLUM03G15150, OGLUM03G15180, OGLUM03G15230, OGLUM03G15270, OGLUM03G15300, OGLUM03G15360, OGLUM03G15390, OGLUM03G15400, OGLUM03G15450, OGLUM03G15480, OGLUM03G15500, OGLUM03G15530, OGLUM03G15540, OGLUM03G15550, OGLUM03G15570, OGLUM03G15600, OGLUM03G15610, OGLUM03G15620,
OGLUM03G15670, OGLUM03G15680, OGLUM03G15690, OGLUM03G15700, OGLUM03G15760, OGLUM03G15790, OGLUM03G15800, OGLUM03G15810, OGLUM03G15820, OGLUM03G15910, OGLUM03G15980, OGLUM03G15990, OGLUM03G16000, OGLUM03G16050, OGLUM03G16080, OGLUM03G16090, OGLUM03G16200, OGLUM03G16240, OGLUM03G16270, OGLUM03G16280, OGLUM03G16320, OGLUM03G16380, OGLUM03G16440, OGLUM03G16460, OGLUM03G16470,
OGLUM03G16490, OGLUM03G16520, OGLUM03G16530, OGLUM03G16570, OGLUM03G16620, OGLUM03G16630, OGLUM03G16640, OGLUM03G16690, OGLUM03G16770, OGLUM03G16820, OGLUM03G16950, OGLUM03G16960, OGLUM03G16990, OGLUM03G17000, OGLUM03G17010, OGLUM03G17020, OGLUM03G17030, OGLUM03G17050, OGLUM03G17110, OGLUM03G17150, OGLUM03G17160, OGLUM03G17170, OGLUM03G17220, OGLUM03G17230, OGLUM03G17240,
OGLUM03G17310, OGLUM03G17330, OGLUM03G17350, OGLUM03G17370, OGLUM03G17390, OGLUM03G17400, OGLUM03G17420, OGLUM03G17430, OGLUM03G17450, OGLUM03G17460, OGLUM03G17470, OGLUM03G17490, OGLUM03G17510, OGLUM03G17520, OGLUM03G17530, OGLUM03G17540, OGLUM03G17550, OGLUM03G17570, OGLUM03G17580, OGLUM03G17600, OGLUM03G17620, OGLUM03G17640, OGLUM03G17650, OGLUM03G17710, OGLUM03G17730,
OGLUM03G17740, OGLUM03G17760, OGLUM03G17780, OGLUM03G17800, OGLUM03G17810, OGLUM03G17820, OGLUM03G17840, OGLUM03G17860, OGLUM03G17920, OGLUM03G17980, OGLUM03G17990, OGLUM03G18000, OGLUM03G18030, OGLUM03G18070, OGLUM03G18090, OGLUM03G18120, OGLUM03G18130, OGLUM03G18140, OGLUM03G18160, OGLUM03G18170, OGLUM03G18190, OGLUM03G18260, OGLUM03G18270, OGLUM03G18280, OGLUM03G18300,
OGLUM03G18320, OGLUM03G18330, OGLUM03G18340, OGLUM03G18350, OGLUM03G18370, OGLUM03G18380, OGLUM03G18400, OGLUM03G18410, OGLUM03G18440, OGLUM03G18450, OGLUM03G18460, OGLUM03G18480, OGLUM03G18490, OGLUM03G18510, OGLUM03G18550, OGLUM03G18570, OGLUM03G18600, OGLUM03G18620, OGLUM03G18650, OGLUM03G18670, OGLUM03G18690, OGLUM03G18730, OGLUM03G18750, OGLUM03G18760, OGLUM03G18780,
OGLUM03G18810, OGLUM03G18850, OGLUM03G18870, OGLUM03G18910, OGLUM03G18950, OGLUM03G18960, OGLUM03G18980, OGLUM03G19020, OGLUM03G19030, OGLUM03G19040, OGLUM03G19050, OGLUM03G19080, OGLUM03G19090, OGLUM03G19120, OGLUM03G19130, OGLUM03G19170, OGLUM03G19190, OGLUM03G19200, OGLUM03G19210, OGLUM03G19220, OGLUM03G19250, OGLUM03G19310, OGLUM03G19330, OGLUM03G19340, OGLUM03G19350,
OGLUM03G19380, OGLUM03G19400, OGLUM03G19420, OGLUM03G19460, OGLUM03G19470, OGLUM03G19480, OGLUM03G19490, OGLUM03G19510, OGLUM03G19550, OGLUM03G19570, OGLUM03G19580, OGLUM03G19590, OGLUM03G19600, OGLUM03G19610, OGLUM03G19710, OGLUM03G19720, OGLUM03G19740, OGLUM03G19750, OGLUM03G19770, OGLUM03G19820, OGLUM03G19840, OGLUM03G19850, OGLUM03G19860, OGLUM03G19880, OGLUM03G19890,
OGLUM03G19900, OGLUM03G19950, OGLUM03G19970, OGLUM03G20000, OGLUM03G20010, OGLUM03G20030, OGLUM03G20040, OGLUM03G20070, OGLUM03G20080, OGLUM03G20090, OGLUM03G20100, OGLUM03G20150, OGLUM03G20160, OGLUM03G20180, OGLUM03G20280, OGLUM03G20300, OGLUM03G20320, OGLUM03G20410, OGLUM03G20460, OGLUM03G20520, OGLUM03G20530, OGLUM03G20580, OGLUM03G20590, OGLUM03G20600, OGLUM03G20650,
OGLUM03G20660, OGLUM03G20670, OGLUM03G20680, OGLUM03G20700, OGLUM03G20710, OGLUM03G20730, OGLUM03G20750, OGLUM03G20790, OGLUM03G20840, OGLUM03G20850, OGLUM03G20940, OGLUM03G21000, OGLUM03G21010, OGLUM03G21020, OGLUM03G21030, OGLUM03G21070, OGLUM03G21100, OGLUM03G21120, OGLUM03G21140, OGLUM03G21180, OGLUM03G21190, OGLUM03G21220, OGLUM03G21250, OGLUM03G21270, OGLUM03G21290,
OGLUM03G21330, OGLUM03G21360, OGLUM03G21370, OGLUM03G21390, OGLUM03G21410, OGLUM03G21450, OGLUM03G21470, OGLUM03G21490, OGLUM03G21530, OGLUM03G21650, OGLUM03G21670, OGLUM03G21720, OGLUM03G21730, OGLUM03G21770, OGLUM03G21780, OGLUM03G21870, OGLUM03G21880, OGLUM03G21900, OGLUM03G21920, OGLUM03G21950, OGLUM03G21970, OGLUM03G21980, OGLUM03G22060, OGLUM03G22070, OGLUM03G22110,
OGLUM03G22120, OGLUM03G22160, OGLUM03G22170, OGLUM03G22180, OGLUM03G22190, OGLUM03G22210, OGLUM03G22310, OGLUM03G22320, OGLUM03G22330, OGLUM03G22360, OGLUM03G22430, OGLUM03G22440, OGLUM03G22450, OGLUM03G22460, OGLUM03G22490, OGLUM03G22510, OGLUM03G22520, OGLUM03G22530, OGLUM03G22540, OGLUM03G22570, OGLUM03G22680, OGLUM03G22690, OGLUM03G22760, OGLUM03G22910, OGLUM03G22980,
OGLUM03G22990, OGLUM03G23010, OGLUM03G23030, OGLUM03G23040, OGLUM03G23080, OGLUM03G23090, OGLUM03G23100, OGLUM03G23120, OGLUM03G23150, OGLUM03G23170, OGLUM03G23190, OGLUM03G23200, OGLUM03G23230, OGLUM03G23250, OGLUM03G23260, OGLUM03G23270, OGLUM03G23280, OGLUM03G23290, OGLUM03G23320, OGLUM03G23330, OGLUM03G23400, OGLUM03G23410, OGLUM03G23430, OGLUM03G23450, OGLUM03G23510,
OGLUM03G23520, OGLUM03G23530, OGLUM03G23540, OGLUM03G23660, OGLUM03G23680, OGLUM03G23720, OGLUM03G23770, OGLUM03G23790, OGLUM03G23800, OGLUM03G23880, OGLUM03G23900, OGLUM03G23930, OGLUM03G23950, OGLUM03G24000, OGLUM03G24010, OGLUM03G24050, OGLUM03G24090, OGLUM03G24100, OGLUM03G24110, OGLUM03G24140, OGLUM03G24150, OGLUM03G24200, OGLUM03G24210, OGLUM03G24250, OGLUM03G24270,
OGLUM03G24290, OGLUM03G24340, OGLUM03G24370, OGLUM03G24390, OGLUM03G24410, OGLUM03G24420, OGLUM03G24470, OGLUM03G24480, OGLUM03G24490, OGLUM03G24540, OGLUM03G24550, OGLUM03G24580, OGLUM03G24600, OGLUM03G24630, OGLUM03G24680, OGLUM03G24690, OGLUM03G24700, OGLUM03G24750, OGLUM03G24760, OGLUM03G24770, OGLUM03G24810, OGLUM03G24840, OGLUM03G24860, OGLUM03G24880, OGLUM03G24890,
OGLUM03G24900, OGLUM03G24920, OGLUM03G24960, OGLUM03G24980, OGLUM03G25020, OGLUM03G25050, OGLUM03G25130, OGLUM03G25160, OGLUM03G25170, OGLUM03G25180, OGLUM03G25230, OGLUM03G25240, OGLUM03G25250, OGLUM03G25260, OGLUM03G25270, OGLUM03G25280, OGLUM03G25290, OGLUM03G25300, OGLUM03G25310, OGLUM03G25340, OGLUM03G25350, OGLUM03G25360, OGLUM03G25390, OGLUM03G25410, OGLUM03G25420,
OGLUM03G25450, OGLUM03G25460, OGLUM03G25500, OGLUM03G25530, OGLUM03G25540, OGLUM03G25550, OGLUM03G25570, OGLUM03G25580, OGLUM03G25590, OGLUM03G25610, OGLUM03G25620, OGLUM03G25640, OGLUM03G25680, OGLUM03G25720, OGLUM03G25730, OGLUM03G25830, OGLUM03G25880, OGLUM03G25890, OGLUM03G25900, OGLUM03G25910, OGLUM03G25930, OGLUM03G25940, OGLUM03G25990, OGLUM03G26000, OGLUM03G26020,
OGLUM03G26030, OGLUM03G26040, OGLUM03G26060, OGLUM03G26070, OGLUM03G26080, OGLUM03G26110, OGLUM03G26170, OGLUM03G26200, OGLUM03G26240, OGLUM03G26250, OGLUM03G26290, OGLUM03G26330, OGLUM03G26370, OGLUM03G26390, OGLUM03G26450, OGLUM03G26480, OGLUM03G26500, OGLUM03G26520, OGLUM03G26570, OGLUM03G26580, OGLUM03G26600, OGLUM03G26650, OGLUM03G26680, OGLUM03G26720, OGLUM03G26740,
OGLUM03G26780, OGLUM03G26790, OGLUM03G26830, OGLUM03G26850, OGLUM03G26860, OGLUM03G26880, OGLUM03G26890, OGLUM03G26920, OGLUM03G26930, OGLUM03G26940, OGLUM03G26950, OGLUM03G26980, OGLUM03G27000, OGLUM03G27020, OGLUM03G27030, OGLUM03G27060, OGLUM03G27110, OGLUM03G27170, OGLUM03G27230, OGLUM03G27280, OGLUM03G27310, OGLUM03G27320, OGLUM03G27350, OGLUM03G27370, OGLUM03G27380,
OGLUM03G27400, OGLUM03G27410, OGLUM03G27430, OGLUM03G27500, OGLUM03G27520, OGLUM03G27540, OGLUM03G27550, OGLUM03G27630, OGLUM03G27680, OGLUM03G27770, OGLUM03G27790, OGLUM03G27800, OGLUM03G27810, OGLUM03G27840, OGLUM03G27850, OGLUM03G27870, OGLUM03G27880, OGLUM03G27910, OGLUM03G27920, OGLUM03G27950, OGLUM03G27960, OGLUM03G27970, OGLUM03G28030, OGLUM03G28040, OGLUM03G28060,
OGLUM03G28070, OGLUM03G28090, OGLUM03G28120, OGLUM03G28160, OGLUM03G28170, OGLUM03G28180, OGLUM03G28200, OGLUM03G28210, OGLUM03G28220, OGLUM03G28250, OGLUM03G28300, OGLUM03G28310, OGLUM03G28330, OGLUM03G28340, OGLUM03G28380, OGLUM03G28400, OGLUM03G28450, OGLUM03G28460, OGLUM03G28480, OGLUM03G28500, OGLUM03G28530, OGLUM03G28600, OGLUM03G28620, OGLUM03G28630, OGLUM03G28640,
OGLUM03G28660, OGLUM03G28670, OGLUM03G28730, OGLUM03G28790, OGLUM03G28880, OGLUM03G28900, OGLUM03G28910, OGLUM03G28940, OGLUM03G28950, OGLUM03G29000, OGLUM03G29040, OGLUM03G29050, OGLUM03G29080, OGLUM03G29100, OGLUM03G29120, OGLUM03G29130, OGLUM03G29140, OGLUM03G29150, OGLUM03G29160, OGLUM03G29180, OGLUM03G29190, OGLUM03G29210, OGLUM03G29220, OGLUM03G29230, OGLUM03G29250,
OGLUM03G29260, OGLUM03G29270, OGLUM03G29310, OGLUM03G29330, OGLUM03G29340, OGLUM03G29370, OGLUM03G29410, OGLUM03G29430, OGLUM03G29440, OGLUM03G29450, OGLUM03G29460, OGLUM03G29490, OGLUM03G29500, OGLUM03G29540, OGLUM03G29550, OGLUM03G29560, OGLUM03G29570, OGLUM03G29580, OGLUM03G29590, OGLUM03G29660, OGLUM03G29750, OGLUM03G29770, OGLUM03G29790, OGLUM03G29820, OGLUM03G29830,
OGLUM03G29860, OGLUM03G29910, OGLUM03G29960, OGLUM03G29970, OGLUM03G29990, OGLUM03G30030, OGLUM03G30060, OGLUM03G30070, OGLUM03G30080, OGLUM03G30120, OGLUM03G30160, OGLUM03G30180, OGLUM03G30190, OGLUM03G30220, OGLUM03G30230, OGLUM03G30260, OGLUM03G30270, OGLUM03G30280, OGLUM03G30300, OGLUM03G30310, OGLUM03G30330, OGLUM03G30370, OGLUM03G30400, OGLUM03G30430, OGLUM03G30460,
OGLUM03G30500, OGLUM03G30560, OGLUM03G30600, OGLUM03G30610, OGLUM03G30680, OGLUM03G30700, OGLUM03G30720, OGLUM03G30760, OGLUM03G30790, OGLUM03G30800, OGLUM03G30820, OGLUM03G30840, OGLUM03G30870, OGLUM03G30910, OGLUM03G30940, OGLUM03G30970, OGLUM03G30980, OGLUM03G31000, OGLUM03G31010, OGLUM03G31030, OGLUM03G31040, OGLUM03G31120, OGLUM03G31180, OGLUM03G31250, OGLUM03G31280,
OGLUM03G31330, OGLUM03G31340, OGLUM03G31370, OGLUM03G31380, OGLUM03G31410, OGLUM03G31420, OGLUM03G31450, OGLUM03G31540, OGLUM03G31570, OGLUM03G31590, OGLUM03G31610, OGLUM03G31620, OGLUM03G31640, OGLUM03G31660, OGLUM03G31670, OGLUM03G31690, OGLUM03G31750, OGLUM03G31790, OGLUM03G31810, OGLUM03G31820, OGLUM03G31830, OGLUM03G31920, OGLUM03G31940, OGLUM03G31950, OGLUM03G31980,
OGLUM03G32020, OGLUM03G32030, OGLUM03G32040, OGLUM03G32090, OGLUM03G32120, OGLUM03G32130, OGLUM03G32160, OGLUM03G32190, OGLUM03G32250, OGLUM03G32270, OGLUM03G32290, OGLUM03G32310, OGLUM03G32340, OGLUM03G32400, OGLUM03G32420, OGLUM03G32450, OGLUM03G32480, OGLUM03G32520, OGLUM03G32530, OGLUM03G32550, OGLUM03G32560, OGLUM03G32570, OGLUM03G32590, OGLUM03G32610, OGLUM03G32650,
OGLUM03G32670, OGLUM03G32720, OGLUM03G32740, OGLUM03G32750, OGLUM03G32760, OGLUM03G32830, OGLUM03G32850, OGLUM03G32870, OGLUM03G32890, OGLUM03G32900, OGLUM03G32910, OGLUM03G32920, OGLUM03G32930, OGLUM03G32940, OGLUM03G32950, OGLUM03G32960, OGLUM03G32970, OGLUM03G33000, OGLUM03G33020, OGLUM03G33030, OGLUM03G33050, OGLUM03G33060, OGLUM03G33090, OGLUM03G33110, OGLUM03G33120,
OGLUM03G33140, OGLUM03G33160, OGLUM03G33190, OGLUM03G33200, OGLUM03G33210, OGLUM03G33220, OGLUM03G33240, OGLUM03G33280, OGLUM03G33310, OGLUM03G33320, OGLUM03G33330, OGLUM03G33350, OGLUM03G33370, OGLUM03G33410, OGLUM03G33430, OGLUM03G33440, OGLUM03G33450, OGLUM03G33480, OGLUM03G33490, OGLUM03G33510, OGLUM03G33520, OGLUM03G33530, OGLUM03G33540, OGLUM03G33550, OGLUM03G33570,
OGLUM03G33600, OGLUM03G33630, OGLUM03G33640, OGLUM03G33660, OGLUM03G33670, OGLUM03G33690, OGLUM03G33710, OGLUM03G33770, OGLUM03G33810, OGLUM03G33820, OGLUM03G33850, OGLUM03G33860, OGLUM03G33870, OGLUM03G33880, OGLUM03G33900, OGLUM03G33930, OGLUM03G33940, OGLUM03G33960, OGLUM03G33980, OGLUM03G34000, OGLUM03G34010, OGLUM03G34030, OGLUM03G34040, OGLUM03G34080, OGLUM03G34160,
OGLUM03G34190, OGLUM03G34200, OGLUM03G34210, OGLUM03G34220, OGLUM03G34230, OGLUM03G34290, OGLUM03G34300, OGLUM03G34330, OGLUM03G34350, OGLUM03G34370, OGLUM03G34390, OGLUM03G34400, OGLUM03G34410, OGLUM03G34430, OGLUM03G34460, OGLUM03G34500, OGLUM03G34510, OGLUM03G34540, OGLUM03G34560, OGLUM03G34570, OGLUM03G34590, OGLUM03G34610, OGLUM03G34620, OGLUM03G34640, OGLUM03G34680,
OGLUM03G34710, OGLUM03G34740, OGLUM03G34770, OGLUM03G34780, OGLUM03G34790, OGLUM03G34800, OGLUM03G34840, OGLUM03G34940, OGLUM03G35020, OGLUM03G35050, OGLUM03G35070, OGLUM03G35080, OGLUM03G35130, OGLUM03G35200, OGLUM03G35210, OGLUM03G35220, OGLUM03G35230, OGLUM03G35250, OGLUM03G35260, OGLUM03G35290, OGLUM03G35310, OGLUM03G35320, OGLUM03G35340, OGLUM03G35350, OGLUM03G35380,
OGLUM03G35390, OGLUM03G35440, OGLUM03G35490, OGLUM03G35500, OGLUM03G35520, OGLUM03G35540, OGLUM03G35550, OGLUM03G35560, OGLUM03G35570, OGLUM03G35590, OGLUM03G35620, OGLUM03G35690, OGLUM03G35700, OGLUM03G35720, OGLUM03G35740, OGLUM03G35780, OGLUM03G35800, OGLUM03G35810, OGLUM03G35820, OGLUM03G35830, OGLUM03G35850, OGLUM03G35860, OGLUM03G35870, OGLUM03G35880, OGLUM03G35930,
OGLUM03G35960, OGLUM03G35980, OGLUM03G36030, OGLUM03G36090, OGLUM03G36100, OGLUM03G36110, OGLUM03G36120, OGLUM03G36130, OGLUM03G36140, OGLUM03G36150, OGLUM03G36170, OGLUM03G36180, OGLUM03G36190, OGLUM03G36200, OGLUM03G36220, OGLUM03G36230, OGLUM03G36240, OGLUM03G36250, OGLUM03G36260, OGLUM03G36280, OGLUM03G36290, OGLUM03G36310, OGLUM03G36330, OGLUM03G36360, OGLUM03G36380,
OGLUM03G36390, OGLUM03G36400, OGLUM03G36430, OGLUM03G36440, OGLUM03G36480, OGLUM03G36490, OGLUM03G36500, OGLUM03G36510, OGLUM03G36530, OGLUM03G36540, OGLUM03G36550, OGLUM03G36560, OGLUM03G36580, OGLUM03G36630, OGLUM03G36650, OGLUM03G36670, OGLUM03G36690, OGLUM03G36700, OGLUM03G36720, OGLUM03G36750, OGLUM03G36760, OGLUM03G36770, OGLUM03G36780, OGLUM03G36800, OGLUM03G36820,
OGLUM03G36830, OGLUM03G36860, OGLUM03G36870, OGLUM03G36900, OGLUM03G36920, OGLUM03G36940, OGLUM03G36980, OGLUM03G36990, OGLUM03G37010, OGLUM03G37020, OGLUM03G37060, OGLUM03G37080, OGLUM03G37110, OGLUM03G37130, OGLUM03G37140, OGLUM03G37170, OGLUM03G37200, OGLUM03G37230, OGLUM03G37250, OGLUM03G37320, OGLUM03G37350, OGLUM03G37390, OGLUM03G37410, OGLUM03G37430, OGLUM03G37440,
OGLUM03G37450, OGLUM03G37480, OGLUM03G37510, OGLUM03G37540, OGLUM03G37550, OGLUM03G37570, OGLUM03G37580, OGLUM03G37590, OGLUM03G37610, OGLUM03G37620, OGLUM03G37630, OGLUM03G37640, OGLUM03G37660, OGLUM03G37700, OGLUM03G37710, OGLUM03G37780, OGLUM03G37790, OGLUM03G37800, OGLUM03G37850, OGLUM03G37870, OGLUM03G37900, OGLUM03G37920, OGLUM03G37970, OGLUM03G37990, OGLUM03G38000,
OGLUM03G38010, OGLUM03G38020, OGLUM03G38030, OGLUM03G38070, OGLUM03G38110, OGLUM03G38120, OGLUM03G38130, OGLUM03G38150, OGLUM03G38160, OGLUM03G38170, OGLUM03G38180, OGLUM03G38230, OGLUM03G38250, OGLUM03G38260, OGLUM03G38290, OGLUM03G38300, OGLUM03G38320, OGLUM03G38340, OGLUM03G38350, OGLUM03G38380, OGLUM03G38400, OGLUM03G38420, OGLUM03G38460, OGLUM03G38470, OGLUM03G38500,
OGLUM03G38530, OGLUM03G38540, OGLUM03G38580, OGLUM03G38590, OGLUM03G38650, OGLUM03G38660, OGLUM03G38670, OGLUM03G38700, OGLUM03G38710, OGLUM03G38720, OGLUM03G38770, OGLUM03G38840, OGLUM03G38860, OGLUM03G38880, OGLUM03G38900, OGLUM03G38930, OGLUM03G38950, OGLUM03G38990, OGLUM03G39000, OGLUM03G39030, OGLUM03G39090, OGLUM03G39110, OGLUM03G39120, OGLUM03G39130, OGLUM03G39140,
OGLUM03G39150, OGLUM03G39160, OGLUM03G39170, OGLUM03G39180, OGLUM03G39190, OGLUM03G39210, OGLUM03G39220, OGLUM03G39230, OGLUM03G39240, OGLUM03G39330, OGLUM03G39340, OGLUM03G39360, OGLUM03G39420, OGLUM03G39440, OGLUM03G39450, OGLUM03G39470, OGLUM03G39480, OGLUM03G39490, OGLUM03G39500, OGLUM03G39510, OGLUM03G39520, OGLUM03G39530, OGLUM03G39560, OGLUM03G39580, OGLUM03G39590,
OGLUM03G39600, OGLUM03G39610, OGLUM03G39620, OGLUM03G39680, OGLUM03G39730, OGLUM03G39800, OGLUM03G39810, OGLUM03G39840, OGLUM03G39880, OGLUM03G39950, OGLUM03G39990, OGLUM03G40010, OGLUM03G40020, OGLUM03G40030, OGLUM03G40060, OGLUM03G40070, OGLUM03G40090, OGLUM03G40140, OGLUM03G40180, OGLUM03G40210, OGLUM03G40230, OGLUM03G40240, OGLUM03G40260, OGLUM03G40300, OGLUM03G40310,
OGLUM03G40420, OGLUM03G40440, OGLUM03G40470, OGLUM03G40480, OGLUM03G40490, OGLUM03G40500, OGLUM03G40510, OGLUM03G40540, OGLUM03G40550, OGLUM03G40610, OGLUM03G40620, OGLUM03G40650, OGLUM03G40660, OGLUM03G40680, OGLUM03G40700, OGLUM03G40730, OGLUM03G40750, OGLUM03G40770, OGLUM03G40790, OGLUM03G40800, OGLUM03G40810, OGLUM03G40830, OGLUM03G40850, OGLUM03G40860, OGLUM03G40870,
OGLUM03G40890, OGLUM03G40900, OGLUM03G40930, OGLUM03G40940, OGLUM03G40950, OGLUM03G40960, OGLUM03G40970, OGLUM03G40980, OGLUM03G40990, OGLUM03G41030, OGLUM03G41050, OGLUM03G41060, OGLUM03G41070, OGLUM03G41080, OGLUM03G41100, OGLUM03G41110, OGLUM03G41140, OGLUM03G41190, OGLUM03G41200, OGLUM03G41210, OGLUM03G41220, OGLUM03G41230, OGLUM03G41240, OGLUM03G41270, OGLUM03G41280,
OGLUM03G41300, OGLUM03G41350, OGLUM03G41380, OGLUM03G41390, OGLUM03G41430, OGLUM03G41450, OGLUM03G41460, OGLUM03G41470, OGLUM03G41510, OGLUM03G41520, OGLUM03G41550, OGLUM03G41560, OGLUM03G41570, OGLUM03G41590, OGLUM03G41600, OGLUM03G41640, OGLUM03G41690, OGLUM03G41730, OGLUM03G41740, OGLUM03G41750, OGLUM03G41770, OGLUM04G00040, OGLUM04G00050, OGLUM04G00090, OGLUM04G00100,
OGLUM04G00160, OGLUM04G00200, OGLUM04G00210, OGLUM04G00220, OGLUM04G00280, OGLUM04G00450, OGLUM04G00470, OGLUM04G00490, OGLUM04G00500, OGLUM04G00520, OGLUM04G00550, OGLUM04G00570, OGLUM04G00580, OGLUM04G00590, OGLUM04G00640, OGLUM04G00670, OGLUM04G00680, OGLUM04G00690, OGLUM04G00740, OGLUM04G00750, OGLUM04G00760, OGLUM04G00770, OGLUM04G00790, OGLUM04G00800, OGLUM04G00850,
OGLUM04G00860, OGLUM04G00870, OGLUM04G00890, OGLUM04G00900, OGLUM04G00930, OGLUM04G00990, OGLUM04G01060, OGLUM04G01180, OGLUM04G01190, OGLUM04G01240, OGLUM04G01320, OGLUM04G01370, OGLUM04G01380, OGLUM04G01650, OGLUM04G01760, OGLUM04G01810, OGLUM04G01830, OGLUM04G01840, OGLUM04G01880, OGLUM04G01890, OGLUM04G01930, OGLUM04G01970, OGLUM04G02000, OGLUM04G02010, OGLUM04G02020,
OGLUM04G02090, OGLUM04G02140, OGLUM04G02200, OGLUM04G02210, OGLUM04G02240, OGLUM04G02250, OGLUM04G02260, OGLUM04G02290, OGLUM04G02310, OGLUM04G02330, OGLUM04G02340, OGLUM04G02360, OGLUM04G02390, OGLUM04G02400, OGLUM04G02430, OGLUM04G02520, OGLUM04G02570, OGLUM04G02580, OGLUM04G02610, OGLUM04G02620, OGLUM04G02640, OGLUM04G02670, OGLUM04G02690, OGLUM04G02720, OGLUM04G02780,
OGLUM04G02800, OGLUM04G02850, OGLUM04G02870, OGLUM04G02910, OGLUM04G02930, OGLUM04G03000, OGLUM04G03060, OGLUM04G03080, OGLUM04G03110, OGLUM04G03140, OGLUM04G03150, OGLUM04G03230, OGLUM04G03240, OGLUM04G03270, OGLUM04G03290, OGLUM04G03350, OGLUM04G03360, OGLUM04G03420, OGLUM04G03450, OGLUM04G03460, OGLUM04G03480, OGLUM04G03490, OGLUM04G03530, OGLUM04G03540, OGLUM04G03600,
OGLUM04G03620, OGLUM04G03640, OGLUM04G03650, OGLUM04G03680, OGLUM04G03700, OGLUM04G03740, OGLUM04G03800, OGLUM04G03820, OGLUM04G03840, OGLUM04G03850, OGLUM04G03910, OGLUM04G03920, OGLUM04G03940, OGLUM04G03960, OGLUM04G03970, OGLUM04G04010, OGLUM04G04040, OGLUM04G04070, OGLUM04G04140, OGLUM04G04190, OGLUM04G04210, OGLUM04G04230, OGLUM04G04240, OGLUM04G04250, OGLUM04G04270,
OGLUM04G04280, OGLUM04G04330, OGLUM04G04340, OGLUM04G04370, OGLUM04G04380, OGLUM04G04430, OGLUM04G04450, OGLUM04G04460, OGLUM04G04490, OGLUM04G04570, OGLUM04G04580, OGLUM04G04590, OGLUM04G04600, OGLUM04G04660, OGLUM04G04670, OGLUM04G04680, OGLUM04G04700, OGLUM04G04710, OGLUM04G04740, OGLUM04G04750, OGLUM04G04760, OGLUM04G04770, OGLUM04G04780, OGLUM04G04820, OGLUM04G04870,
OGLUM04G04880, OGLUM04G04890, OGLUM04G04910, OGLUM04G04980, OGLUM04G05010, OGLUM04G05020, OGLUM04G05040, OGLUM04G05050, OGLUM04G05080, OGLUM04G05090, OGLUM04G05120, OGLUM04G05130, OGLUM04G05180, OGLUM04G05190, OGLUM04G05210, OGLUM04G05220, OGLUM04G05230, OGLUM04G05260, OGLUM04G05310, OGLUM04G05320, OGLUM04G05430, OGLUM04G05450, OGLUM04G05480, OGLUM04G05510, OGLUM04G05530,
OGLUM04G05540, OGLUM04G05590, OGLUM04G05610, OGLUM04G05620, OGLUM04G05630, OGLUM04G05640, OGLUM04G05710, OGLUM04G05750, OGLUM04G05780, OGLUM04G05800, OGLUM04G05830, OGLUM04G05840, OGLUM04G05890, OGLUM04G05900, OGLUM04G05920, OGLUM04G05980, OGLUM04G05990, OGLUM04G06000, OGLUM04G06010, OGLUM04G06030, OGLUM04G06050, OGLUM04G06060, OGLUM04G06100, OGLUM04G06140, OGLUM04G06170,
OGLUM04G06210, OGLUM04G06320, OGLUM04G06370, OGLUM04G06380, OGLUM04G06410, OGLUM04G06420, OGLUM04G06480, OGLUM04G06500, OGLUM04G06510, OGLUM04G06580, OGLUM04G06590, OGLUM04G06610, OGLUM04G06640, OGLUM04G06670, OGLUM04G06680, OGLUM04G06700, OGLUM04G06730, OGLUM04G06760, OGLUM04G06770, OGLUM04G06780, OGLUM04G06790, OGLUM04G06800, OGLUM04G06830, OGLUM04G06840, OGLUM04G06850,
OGLUM04G06880, OGLUM04G06900, OGLUM04G06910, OGLUM04G06920, OGLUM04G06940, OGLUM04G07020, OGLUM04G07030, OGLUM04G07080, OGLUM04G07140, OGLUM04G07150, OGLUM04G07180, OGLUM04G07190, OGLUM04G07260, OGLUM04G07270, OGLUM04G07280, OGLUM04G07350, OGLUM04G07360, OGLUM04G07410, OGLUM04G07470, OGLUM04G07480, OGLUM04G07530, OGLUM04G07540, OGLUM04G07560, OGLUM04G07570, OGLUM04G07610,
OGLUM04G07640, OGLUM04G07680, OGLUM04G07690, OGLUM04G07720, OGLUM04G07760, OGLUM04G07770, OGLUM04G07780, OGLUM04G07800, OGLUM04G07810, OGLUM04G07830, OGLUM04G07850, OGLUM04G07930, OGLUM04G08040, OGLUM04G08060, OGLUM04G08070, OGLUM04G08100, OGLUM04G08110, OGLUM04G08140, OGLUM04G08150, OGLUM04G08170, OGLUM04G08190, OGLUM04G08210, OGLUM04G08250, OGLUM04G08280, OGLUM04G08300,
OGLUM04G08310, OGLUM04G08370, OGLUM04G08380, OGLUM04G08430, OGLUM04G08440, OGLUM04G08460, OGLUM04G08480, OGLUM04G08490, OGLUM04G08500, OGLUM04G08510, OGLUM04G08520, OGLUM04G08530, OGLUM04G08570, OGLUM04G08660, OGLUM04G08670, OGLUM04G08680, OGLUM04G08710, OGLUM04G08720, OGLUM04G08760, OGLUM04G08800, OGLUM04G08810, OGLUM04G08840, OGLUM04G08870, OGLUM04G08930, OGLUM04G09010,
OGLUM04G09020, OGLUM04G09060, OGLUM04G09110, OGLUM04G09120, OGLUM04G09200, OGLUM04G09220, OGLUM04G09230, OGLUM04G09240, OGLUM04G09270, OGLUM04G09310, OGLUM04G09320, OGLUM04G09330, OGLUM04G09350, OGLUM04G09380, OGLUM04G09390, OGLUM04G09420, OGLUM04G09510, OGLUM04G09520, OGLUM04G09540, OGLUM04G09570, OGLUM04G09580, OGLUM04G09620, OGLUM04G09630, OGLUM04G09640, OGLUM04G09680,
OGLUM04G09690, OGLUM04G09710, OGLUM04G09740, OGLUM04G09760, OGLUM04G09770, OGLUM04G09780, OGLUM04G09810, OGLUM04G09890, OGLUM04G09900, OGLUM04G09920, OGLUM04G09960, OGLUM04G10000, OGLUM04G10030, OGLUM04G10050, OGLUM04G10080, OGLUM04G10120, OGLUM04G10130, OGLUM04G10150, OGLUM04G10160, OGLUM04G10180, OGLUM04G10210, OGLUM04G10220, OGLUM04G10250, OGLUM04G10260, OGLUM04G10310,
OGLUM04G10330, OGLUM04G10350, OGLUM04G10360, OGLUM04G10370, OGLUM04G10380, OGLUM04G10390, OGLUM04G10400, OGLUM04G10440, OGLUM04G10450, OGLUM04G10480, OGLUM04G10490, OGLUM04G10510, OGLUM04G10520, OGLUM04G10540, OGLUM04G10570, OGLUM04G10590, OGLUM04G10610, OGLUM04G10620, OGLUM04G10700, OGLUM04G10720, OGLUM04G10740, OGLUM04G10760, OGLUM04G10810, OGLUM04G10820, OGLUM04G10880,
OGLUM04G10900, OGLUM04G10920, OGLUM04G10930, OGLUM04G10950, OGLUM04G10970, OGLUM04G10990, OGLUM04G11080, OGLUM04G11110, OGLUM04G11120, OGLUM04G11160, OGLUM04G11170, OGLUM04G11200, OGLUM04G11210, OGLUM04G11220, OGLUM04G11230, OGLUM04G11240, OGLUM04G11260, OGLUM04G11270, OGLUM04G11310, OGLUM04G11360, OGLUM04G11370, OGLUM04G11380, OGLUM04G11430, OGLUM04G11440, OGLUM04G11490,
OGLUM04G11520, OGLUM04G11580, OGLUM04G11620, OGLUM04G11630, OGLUM04G11640, OGLUM04G11650, OGLUM04G11670, OGLUM04G11690, OGLUM04G11760, OGLUM04G11780, OGLUM04G11800, OGLUM04G11810, OGLUM04G11820, OGLUM04G11850, OGLUM04G11870, OGLUM04G11900, OGLUM04G11910, OGLUM04G11940, OGLUM04G11980, OGLUM04G11990, OGLUM04G12010, OGLUM04G12020, OGLUM04G12030, OGLUM04G12090, OGLUM04G12100,
OGLUM04G12150, OGLUM04G12200, OGLUM04G12220, OGLUM04G12260, OGLUM04G12270, OGLUM04G12290, OGLUM04G12320, OGLUM04G12350, OGLUM04G12410, OGLUM04G12430, OGLUM04G12460, OGLUM04G12470, OGLUM04G12500, OGLUM04G12510, OGLUM04G12540, OGLUM04G12570, OGLUM04G12600, OGLUM04G12610, OGLUM04G12620, OGLUM04G12630, OGLUM04G12640, OGLUM04G12690, OGLUM04G12700, OGLUM04G12710, OGLUM04G12720,
OGLUM04G12730, OGLUM04G12740, OGLUM04G12760, OGLUM04G12790, OGLUM04G12850, OGLUM04G12860, OGLUM04G12870, OGLUM04G12880, OGLUM04G12890, OGLUM04G12900, OGLUM04G12950, OGLUM04G12960, OGLUM04G12970, OGLUM04G13000, OGLUM04G13020, OGLUM04G13030, OGLUM04G13050, OGLUM04G13080, OGLUM04G13100, OGLUM04G13110, OGLUM04G13120, OGLUM04G13140, OGLUM04G13160, OGLUM04G13180, OGLUM04G13230,
OGLUM04G13250, OGLUM04G13260, OGLUM04G13270, OGLUM04G13280, OGLUM04G13340, OGLUM04G13350, OGLUM04G13360, OGLUM04G13370, OGLUM04G13390, OGLUM04G13410, OGLUM04G13460, OGLUM04G13470, OGLUM04G13500, OGLUM04G13560, OGLUM04G13590, OGLUM04G13600, OGLUM04G13610, OGLUM04G13620, OGLUM04G13630, OGLUM04G13670, OGLUM04G13690, OGLUM04G13700, OGLUM04G13740, OGLUM04G13760, OGLUM04G13770,
OGLUM04G13780, OGLUM04G13820, OGLUM04G13840, OGLUM04G13880, OGLUM04G13910, OGLUM04G13940, OGLUM04G13950, OGLUM04G13960, OGLUM04G13970, OGLUM04G14000, OGLUM04G14070, OGLUM04G14090, OGLUM04G14100, OGLUM04G14120, OGLUM04G14160, OGLUM04G14180, OGLUM04G14230, OGLUM04G14300, OGLUM04G14350, OGLUM04G14380, OGLUM04G14400, OGLUM04G14410, OGLUM04G14450, OGLUM04G14470, OGLUM04G14500,
OGLUM04G14520, OGLUM04G14540, OGLUM04G14550, OGLUM04G14560, OGLUM04G14600, OGLUM04G14640, OGLUM04G14690, OGLUM04G14720, OGLUM04G14730, OGLUM04G14750, OGLUM04G14760, OGLUM04G14770, OGLUM04G14800, OGLUM04G14810, OGLUM04G14850, OGLUM04G14910, OGLUM04G14960, OGLUM04G14970, OGLUM04G14980, OGLUM04G15000, OGLUM04G15010, OGLUM04G15030, OGLUM04G15040, OGLUM04G15060, OGLUM04G15070,
OGLUM04G15100, OGLUM04G15130, OGLUM04G15140, OGLUM04G15150, OGLUM04G15160, OGLUM04G15280, OGLUM04G15290, OGLUM04G15310, OGLUM04G15350, OGLUM04G15360, OGLUM04G15370, OGLUM04G15410, OGLUM04G15450, OGLUM04G15500, OGLUM04G15510, OGLUM04G15530, OGLUM04G15540, OGLUM04G15550, OGLUM04G15570, OGLUM04G15580, OGLUM04G15590, OGLUM04G15620, OGLUM04G15660, OGLUM04G15670, OGLUM04G15700,
OGLUM04G15710, OGLUM04G15740, OGLUM04G15800, OGLUM04G15870, OGLUM04G15880, OGLUM04G15890, OGLUM04G15910, OGLUM04G15920, OGLUM04G15960, OGLUM04G16000, OGLUM04G16010, OGLUM04G16030, OGLUM04G16060, OGLUM04G16080, OGLUM04G16090, OGLUM04G16100, OGLUM04G16120, OGLUM04G16140, OGLUM04G16150, OGLUM04G16170, OGLUM04G16200, OGLUM04G16220, OGLUM04G16270, OGLUM04G16330, OGLUM04G16390,
OGLUM04G16400, OGLUM04G16440, OGLUM04G16450, OGLUM04G16460, OGLUM04G16470, OGLUM04G16500, OGLUM04G16540, OGLUM04G16550, OGLUM04G16580, OGLUM04G16610, OGLUM04G16620, OGLUM04G16630, OGLUM04G16640, OGLUM04G16710, OGLUM04G16720, OGLUM04G16740, OGLUM04G16750, OGLUM04G16760, OGLUM04G16770, OGLUM04G16780, OGLUM04G16810, OGLUM04G16820, OGLUM04G16830, OGLUM04G16850, OGLUM04G16870,
OGLUM04G16880, OGLUM04G16890, OGLUM04G16910, OGLUM04G16920, OGLUM04G16950, OGLUM04G16970, OGLUM04G17000, OGLUM04G17010, OGLUM04G17020, OGLUM04G17060, OGLUM04G17070, OGLUM04G17080, OGLUM04G17090, OGLUM04G17130, OGLUM04G17160, OGLUM04G17230, OGLUM04G17310, OGLUM04G17330, OGLUM04G17340, OGLUM04G17350, OGLUM04G17400, OGLUM04G17440, OGLUM04G17460, OGLUM04G17480, OGLUM04G17490,
OGLUM04G17510, OGLUM04G17610, OGLUM04G17660, OGLUM04G17680, OGLUM04G17700, OGLUM04G17720, OGLUM04G17790, OGLUM04G17810, OGLUM04G17820, OGLUM04G17860, OGLUM04G17930, OGLUM04G17940, OGLUM04G17970, OGLUM04G17990, OGLUM04G18040, OGLUM04G18050, OGLUM04G18100, OGLUM04G18150, OGLUM04G18170, OGLUM04G18220, OGLUM04G18230, OGLUM04G18250, OGLUM04G18270, OGLUM04G18280, OGLUM04G18290
